Organism: Marinobacter halophilus. Proteins placed by automatic annotation (unreviewed entries).

Sub-pathway: 7,8-dihydroneopterin triphosphate from GTP
Step 1 of 1: GTP cyclohydrolase I (EC 3.5.4.16). Genes: folE (C7H08_03745, A0A2T1KIQ4)
  GTP + H2O = 7,8-dihydroneopterin 3'-triphosphate + formate + H(+) [RHEA:17473]

Pathway: 7,8-dihydroneopterin triphosphate biosynthesis (cofactor biosynthesis) in Marinobacter halophilus.
